Pathway: Vitamin B6 metabolism - Paenisporosarcina antarctica
KEGG pathway panc00750
Organism: Paenisporosarcina antarctica (Prokaryotes > Bacteria > Bacilli > Paenisporosarcina)
Derived from the reference map by orthology, which does not show that the pathway is active here.
Class: Metabolism > Metabolism of cofactors and vitamins

Reactions
  D-Ribose 5-phosphate + D-Glyceraldehyde 3-phosphate + L-Glutamine => Pyridoxal phosphate. D-Ribose 5-phosphate + D-Glyceraldehyde 3-phosphate + L-Glutamine <=> Pyridoxal phosphate + L-Glutamate + 3 H2O + Orthophosphate (R10089, EC 4.3.3.6). Catalysed by pyridoxal 5'-phosphate synthase pdxS subunit: pdxS (E2636_18115); pyridoxal 5'-phosphate synthase pdxT subunit: pdxT (E2636_18120).
  O-Phospho-4-hydroxy-L-threonine => 4-Hydroxy-L-threonine. O-Phospho-4-hydroxy-L-threonine + H2O <=> 4-Hydroxy-L-threonine + Orthophosphate (R05086, EC 4.2.3.1). Catalysed by threonine synthase: E2636_15055.
  Pyridoxal => Pyridoxal phosphate. ATP + Pyridoxal <=> ADP + Pyridoxal phosphate (R00174, EC 2.7.1.35). Catalysed by pyridoxine kinase: pdxK (E2636_13835).
  Pyridoxine => Pyridoxine phosphate. ATP + Pyridoxine <=> ADP + Pyridoxine phosphate (R01909, EC 2.7.1.35). Catalysed by pyridoxine kinase: pdxK.
  Pyridoxamine => Pyridoxamine phosphate. ATP + Pyridoxamine <=> ADP + Pyridoxamine phosphate (R02493, EC 2.7.1.35). Catalysed by pyridoxine kinase: pdxK.

Modules complete in this genome
  Pyridoxal phosphate biosynthesis, R5P + glyceraldehyde-3P + glutamine => pyridoxal-P (M00916)
